AGORA2 Herbaspirillum huttiense AU6965 10 3: Pyruvate metabolism
Organism: Herbaspirillum huttiense AU6965 10 3
19 reactions and 35 genes.
Reactions are grouped by the subsystem they have in other AGORA2 strains.

1. aldehyde dehydrogenase (aminoacetaldehyde, nad[c]), EC 1.2.1.3
   Aminoacetaldehyde + H2O + NAD+ <-> Glycine + 2 H+ + NADH  (cytoplasm)
   Genes: Herbaspirillum_huttiense_AU6965_10_3__.RAST.CDS.3731 or Herbaspirillum_huttiense_AU6965_10_3__.RAST.CDS.2232 or Herbaspirillum_huttiense_AU6965_10_3__.RAST.CDS.3872 or Herbaspirillum_huttiense_AU6965_10_3__.RAST.CDS.332 or Herbaspirillum_huttiense_AU6965_10_3__.RAST.CDS.1195 or Herbaspirillum_huttiense_AU6965_10_3__.RAST.CDS.3963 or Herbaspirillum_huttiense_AU6965_10_3__.RAST.CDS.4881 or Herbaspirillum_huttiense_AU6965_10_3__.RAST.CDS.832
   MetaNetX MNXR27865

2. Acetyl-CoA:carbon-dioxide ligase (ADP-forming), EC 6.4.1.2
   Acetyl-CoA + Carboxybiotin-carboxyl-carrier protein -> Holocarboxylase (biotin covalent bound to Lys residue of apoC) + Malonyl-CoA  (cytoplasm)
   Genes: Herbaspirillum_huttiense_AU6965_10_3__.RAST.CDS.804 and Herbaspirillum_huttiense_AU6965_10_3__.RAST.CDS.4300
   MetaNetX MNXR48676

3. 2-Oxogluterate synthase, EC 1.2.4.2, 1.8.1.4, 2.3.1.61
   CO2 + NADH + Succinyl-CoA -> 2-Oxoglutarate + CoA + NAD+  (cytoplasm)
   Genes: Herbaspirillum_huttiense_AU6965_10_3__.RAST.CDS.4447 or Herbaspirillum_huttiense_AU6965_10_3__.RAST.CDS.2335 or Herbaspirillum_huttiense_AU6965_10_3__.RAST.CDS.2333 or Herbaspirillum_huttiense_AU6965_10_3__.RAST.CDS.2334
   MetaNetX MNXR595

4. alcohol dehydrogenase (glycerol), EC 1.1.1.1
   D-Glyceraldehyde + H+ + NADH <-> Glycerol + NAD+  (cytoplasm)
   Genes: Herbaspirillum_huttiense_AU6965_10_3__.RAST.CDS.5008 or Herbaspirillum_huttiense_AU6965_10_3__.RAST.CDS.1581 or Herbaspirillum_huttiense_AU6965_10_3__.RAST.CDS.3478 or Herbaspirillum_huttiense_AU6965_10_3__.RAST.CDS.2208 or Herbaspirillum_huttiense_AU6965_10_3__.RAST.CDS.5249 or Herbaspirillum_huttiense_AU6965_10_3__.RAST.CDS.3959 or Herbaspirillum_huttiense_AU6965_10_3__.RAST.CDS.1714 or Herbaspirillum_huttiense_AU6965_10_3__.RAST.CDS.3327
   MetaNetX MNXR68334

5. Lactaldehyde Dehydrogenase, EC 1.2.1.22
   H2O + (S)-lactaldehyde + NAD+ -> 2 H+ + L-lactate + NADH  (cytoplasm)
   Genes: Herbaspirillum_huttiense_AU6965_10_3__.RAST.CDS.3979
   Rhea 14280; KEGG R01446; MetaNetX MNXR101018

6. L-Lactate dehydrogenase, irreversible
   2 Ferricytochrome c + L-lactate -> 2 Ferrocytochrome C + 2 H+ + Pyruvate  (cytoplasm)
   Genes: Herbaspirillum_huttiense_AU6965_10_3__.RAST.CDS.2033 or Herbaspirillum_huttiense_AU6965_10_3__.RAST.CDS.34

7. D-Lactate Dehydrogenase, EC 1.1.1.28
   D-lactate + NAD+ <-> H+ + NADH + Pyruvate  (cytoplasm)
   Genes: Herbaspirillum_huttiense_AU6965_10_3__.RAST.CDS.4533
   Rhea 16372; KEGG R00704; MetaNetX MNXR101037

8. pyruvate oxidase, EC 1.2.2.2
   H2O + Pyruvate + Ubiquinone-8 -> Acetate + CO2 + Ubiquinol-8  (cytoplasm)
   Genes: Herbaspirillum_huttiense_AU6965_10_3__.RAST.CDS.1216
   MetaNetX MNXR55841

9. acetate kinase, EC 2.7.2.1
   Acetate + ATP <-> Acetyl phosphate + ADP  (cytoplasm)
   Genes: Herbaspirillum_huttiense_AU6965_10_3__.RAST.CDS.3114
   MetaNetX MNXR390

10. phosphotransacetylase, EC 2.3.1.8
   Acetyl-CoA + phosphate <-> Acetyl phosphate + CoA  (cytoplasm)
   Genes: Herbaspirillum_huttiense_AU6965_10_3__.RAST.CDS.3115
   MetaNetX MNXR4502

11. L-Lactate dehydrogenase (ubiquinone), EC 1.1.2.3
   L-lactate + Ubiquinone-8 -> Pyruvate + Ubiquinol-8  (cytoplasm)
   Genes: Herbaspirillum_huttiense_AU6965_10_3__.RAST.CDS.34 or Herbaspirillum_huttiense_AU6965_10_3__.RAST.CDS.2033
   MetaNetX MNXR55668

12. L-Lactate dehydrogenase (menaquinone), EC 1.1.2.3
   L-lactate + Menaquinone 8 -> Menaquinol 8 + Pyruvate  (cytoplasm)
   Genes: Herbaspirillum_huttiense_AU6965_10_3__.RAST.CDS.34 or Herbaspirillum_huttiense_AU6965_10_3__.RAST.CDS.2033
   MetaNetX MNXR69304

13. Malic Enzyme (NADP), EC 1.1.1.40
   L-malate + NADP+ -> CO2 + NADPH + Pyruvate  (cytoplasm)
   Genes: Herbaspirillum_huttiense_AU6965_10_3__.RAST.CDS.3707 or Herbaspirillum_huttiense_AU6965_10_3__.RAST.CDS.4170
   Rhea 18256; KEGG R00216; MetaNetX MNXR101443

14. Methylglyoxal Synthase, EC 4.2.3.3
   Dihydroxyacetone phosphate -> methylglyoxal + phosphate  (cytoplasm)
   Genes: Herbaspirillum_huttiense_AU6965_10_3__.RAST.CDS.1060
   Rhea 17940; KEGG R01016; MetaNetX MNXR101551

15. Lactoylglutathione Lyase, EC 4.4.1.5
   Reduced glutathione + methylglyoxal -> (R)-S-lactoylglutathionate(1-)  (cytoplasm)
   Genes: Herbaspirillum_huttiense_AU6965_10_3__.RAST.CDS.5146
   Rhea 19072; KEGG R02530; MetaNetX MNXR100355

16. Hydroxyacylglutathione Hydrolase, EC 3.1.2.6
   H2O + (R)-S-lactoylglutathionate(1-) -> Reduced glutathione + H+ + D-lactate  (cytoplasm)
   Genes: Herbaspirillum_huttiense_AU6965_10_3__.RAST.CDS.4110
   Rhea 25248; KEGG R01736; MetaNetX MNXR100353

17. D-Lactate dehydrogenase irreversible, EC 1.1.2.4, 1.1.2.5
   2 Ferricytochrome c + D-lactate -> 2 Ferrocytochrome C + 2 H+ + Pyruvate  (cytoplasm)
   Genes: Herbaspirillum_huttiense_AU6965_10_3__.RAST.CDS.4533
   MetaNetX MNXR68632

18. D-lactate dehydrogenase, EC 1.1.2.4
   D-lactate + Ubiquinone-8 -> Pyruvate + Ubiquinol-8  (cytoplasm)
   Genes: Herbaspirillum_huttiense_AU6965_10_3__.RAST.CDS.4533
   MetaNetX MNXR69308

19. phosphoenolpyruvate carboxylase, reversible, EC 4.1.1.31
   H+ + Oxaloacetate + phosphate <-> CO2 + H2O + Phosphoenolpyruvate  (cytoplasm)
   Genes: Herbaspirillum_huttiense_AU6965_10_3__.RAST.CDS.2279
   MetaNetX MNXR4381

Genes: Herbaspirillum_huttiense_AU6965_10_3__.RAST.CDS.3731, Herbaspirillum_huttiense_AU6965_10_3__.RAST.CDS.2232, Herbaspirillum_huttiense_AU6965_10_3__.RAST.CDS.3872, Herbaspirillum_huttiense_AU6965_10_3__.RAST.CDS.332, Herbaspirillum_huttiense_AU6965_10_3__.RAST.CDS.1195, Herbaspirillum_huttiense_AU6965_10_3__.RAST.CDS.3963, Herbaspirillum_huttiense_AU6965_10_3__.RAST.CDS.4881, Herbaspirillum_huttiense_AU6965_10_3__.RAST.CDS.832, Herbaspirillum_huttiense_AU6965_10_3__.RAST.CDS.804, Herbaspirillum_huttiense_AU6965_10_3__.RAST.CDS.4300, Herbaspirillum_huttiense_AU6965_10_3__.RAST.CDS.3114, Herbaspirillum_huttiense_AU6965_10_3__.RAST.CDS.4447, Herbaspirillum_huttiense_AU6965_10_3__.RAST.CDS.2335, Herbaspirillum_huttiense_AU6965_10_3__.RAST.CDS.2333, Herbaspirillum_huttiense_AU6965_10_3__.RAST.CDS.2334, Herbaspirillum_huttiense_AU6965_10_3__.RAST.CDS.5008, Herbaspirillum_huttiense_AU6965_10_3__.RAST.CDS.1581, Herbaspirillum_huttiense_AU6965_10_3__.RAST.CDS.3478, Herbaspirillum_huttiense_AU6965_10_3__.RAST.CDS.2208, Herbaspirillum_huttiense_AU6965_10_3__.RAST.CDS.5249, Herbaspirillum_huttiense_AU6965_10_3__.RAST.CDS.3959, Herbaspirillum_huttiense_AU6965_10_3__.RAST.CDS.1714, Herbaspirillum_huttiense_AU6965_10_3__.RAST.CDS.3327, Herbaspirillum_huttiense_AU6965_10_3__.RAST.CDS.4533, Herbaspirillum_huttiense_AU6965_10_3__.RAST.CDS.4110, Herbaspirillum_huttiense_AU6965_10_3__.RAST.CDS.3979, Herbaspirillum_huttiense_AU6965_10_3__.RAST.CDS.5146, Herbaspirillum_huttiense_AU6965_10_3__.RAST.CDS.2033, Herbaspirillum_huttiense_AU6965_10_3__.RAST.CDS.34, Herbaspirillum_huttiense_AU6965_10_3__.RAST.CDS.3707, Herbaspirillum_huttiense_AU6965_10_3__.RAST.CDS.4170, Herbaspirillum_huttiense_AU6965_10_3__.RAST.CDS.1060, Herbaspirillum_huttiense_AU6965_10_3__.RAST.CDS.1216, Herbaspirillum_huttiense_AU6965_10_3__.RAST.CDS.2279, Herbaspirillum_huttiense_AU6965_10_3__.RAST.CDS.3115